XMP biosynthesis via de novo pathway in Microbacterium endophyticum

Class: Purine metabolism. Proteins placed by automatic annotation (unreviewed entries).

Sub-pathway: XMP from IMP
Step 1 of 1: IMP dehydrogenase (EC 1.1.1.205). Genes: guaB (FHX49_001185, A0A7W4V335)
  IMP + NAD(+) + H2O = XMP + NADH + H(+) [RHEA:11708]
